Tyrosine metabolism - Flammeovirga sp. MY04
KEGG pathway flm00350
Organism: Flammeovirga sp. MY04 (Prokaryotes > Bacteria > Bacteroidota > Flammeovirga)
The steps and any description are KEGG's general ones. This genome's genes are matched to them by orthology.
Class: Metabolism > Amino acid metabolism

[Tyrosine degradation, tyrosine => homogentisate (module M00044, partly present)]
1) L-Tyrosine <=> 3-(4-Hydroxyphenyl)pyruvate. L-Tyrosine + 2-Oxoglutarate <=> 3-(4-Hydroxyphenyl)pyruvate + L-Glutamate (R00734, EC 2.6.1.1, 2.6.1.9). Catalysed by aspartate aminotransferase: MY04_3616; histidinol-phosphate aminotransferase: hisC (MY04_1843).
2) 3-(4-Hydroxyphenyl)pyruvate => Homogentisate. 3-(4-Hydroxyphenyl)pyruvate + Oxygen <=> Homogentisate + CO2 (R02521, EC 1.13.11.27). Catalysed by 4-hydroxyphenylpyruvate dioxygenase: hppD (MY04_1548).
3) Homogentisate => 4-Maleylacetoacetate. Homogentisate + Oxygen <=> 4-Maleylacetoacetate (R02519, EC 1.13.11.5). Catalysed by homogentisate 1,2-dioxygenase: MY04_1238.
4) 4-Maleylacetoacetate => 4-Fumarylacetoacetate. Reaction R03181. No gene is listed for this step.
5) 4-Fumarylacetoacetate => Acetoacetate + Fumarate. Acetoacetate + Fumarate <=> 4-Fumarylacetoacetate + H2O (R01364, EC 3.7.1.2). Catalysed by fumarylacetoacetase: fahA (MY04_3144).

[Further reactions]
* L-Tyrosine => Tyramine. L-Tyrosine <=> Tyramine + CO2 (R00736, EC 4.1.1.25). Catalysed by tyrosine decarboxylase / aspartate 1-decarboxylase: MY04_4046.
* Succinate semialdehyde => Succinate. Succinate semialdehyde + NAD+ + H2O <=> Succinate + NADH + H+ (R00713, EC 1.2.1.16). Catalysed by succinate-semialdehyde dehydrogenase / glutarate-semialdehyde dehydrogenase: MY04_1484, MY04_5028, MY04_5047.
* Succinate semialdehyde => Succinate. Succinate semialdehyde + NADP+ + H2O <=> Succinate + NADPH + H+ (R00714, EC 1.2.1.16, 1.2.1.79). Catalysed by succinate-semialdehyde dehydrogenase / glutarate-semialdehyde dehydrogenase: MY04_1484, MY04_5028, MY04_5047.
